Organism: Schrenkiella parvula
Source: MapMan bin assignment (PLAZA 5.0)

NACK-PQR signalling pathway (14):
Sp5g15850, SpUn0004_0010, Sp3g04970, Sp7g24080, Sp5g18550, Sp4g25860, Sp4g28130, Sp6g06110, Sp1g06560, Sp7g27620, Sp1g07610, Sp1g16330, Sp6g18360, Sp6g00790

Katanin ATP-dependent microtubule severing complex (5):
Sp1g09830, Sp2g03270, Sp6g34550, Sp5g35460, Sp2g23730

MapMan bin: Cell cycle organisation > cytokinesis > phragmoplast disassembly
Identifier: 13.4.4
Parent bin: Cell cycle organisation > cytokinesis
Child terms with annotated genes: Cell cycle organisation > cytokinesis > phragmoplast disassembly > NACK-PQR signalling pathway (14); Cell cycle organisation > cytokinesis > phragmoplast disassembly > Katanin ATP-dependent microtubule severing complex (5)
